Pathway: RNA polymerase - Treponema succinifaciens
KEGG pathway tsu03020
Organism: Treponema succinifaciens (Prokaryotes > Bacteria > Spirochaetota > Treponema)
Projected from a reference pathway through KEGG orthologs, so not all of it need apply to this organism.
Class: Genetic Information Processing > Transcription

Genes:
  Tresu_2461: DNA-directed RNA polymerase subunit beta [K03043; EC 2.7.7.6]
  Tresu_2460: DNA-directed RNA polymerase subunit beta' [K03046; EC 2.7.7.6]
  Tresu_2431: DNA-directed RNA polymerase subunit alpha [K03040; EC 2.7.7.6]
  Tresu_1552: DNA-directed RNA polymerase, omega subunit, putative [K03060; EC 2.7.7.6]
